Organism: Glycine max
Source: MapMan bin assignment (MapMan store resource 533)

Genes assigned to this bin (13):
CPP1, glyma.09g223500, glyma.18g224100, LOC100777327, LOC100777698, LOC100786353, LOC100804447, LOC100811459, LOC100811662, LOC100812944, LOC100815907, LOC100818116, LOC100820491

MapMan bin: RNA biosynthesis > transcriptional regulation > transcription factor (TCX/CPP)
Identifier: 15.5.9
Parent bin: RNA biosynthesis > transcriptional regulation
